A KEGG organism pathway
Organism: Desulfurococcus amylolyticus 1221n (Prokaryotes > Archaea > Thermoproteota > Desulfurococcus)
Projected from a reference pathway through KEGG orthologs, so not all of it need apply to this organism.

Genes:
- DKAM_0329: Endonuclease III [K10773; EC 3.2.2.-, 4.2.99.18]
- DKAM_0325: DNA polymerase sliding clamp A [K04802]
- DKAM_1184: DNA polymerase sliding clamp B1 [K04802]
- DKAM_1419: DNA polymerase sliding clamp subunit B2 (PCNA - like protein) [K04802]
- DKAM_1068: Flap structure-specific endonuclease [K04799; EC 3.1.-.-]
- DKAM_0279: ATP-dependent DNA ligase [K10747; EC 6.5.1.1, 6.5.1.6, 6.5.1.7]
- DKAM_0281: predicted Uracil-DNA glycosylase [K21929; EC 3.2.2.27]
- DKAM_0986: Endonuclease IV [K01151; EC 3.1.21.2]
- DKAM_1005: phosphoesterase, DHHA1 [K07462; EC 3.1.-.-]
- DKAM_1337: phosphoesterase, RecJ domain protein [K07462; EC 3.1.-.-]

This pathway is Base excision repair - Desulfurococcus amylolyticus 1221n.
KEGG pathway dka03410
Class: Genetic Information Processing > Replication and repair
